Organism: Capsella grandiflora
Source: CgrandifloraCyc enzyme list, placed on PMN pathways by enzyme name (computationally predicted pathway/genome database)

Steps:
1. a (2R,3S,4S)-leucoanthocyanidin + 2-oxoglutarate + dioxygen => a (4S)- 2,3-dehydroflavan-3,4-diol + succinate + CO2 + H2O (EC 1.14.20.4)
   enzyme: anthocyanidin synthase, encoded by Cagra.1504s0061, Cagra.1655s0052, Cagra.6745s0002, Cagra.3528s0013
2. a (4S)- 2,3-dehydroflavan-3,4-diol + H+ => an anthocyanidin with a 3-hydroxy group + H2O (spontaneous)
3. UDP-α-D-glucose + an anthocyanidin with a 3-hydroxy group => an anthocyanidin-3-O-β-D-glucoside + UDP + H+ (EC 2.4.1.115)
   enzyme: anthocyanidin 3-O-glucosyltransferase, encoded by Cagra.1511s0008, Cagra.1511s0009, Cagra.4909s0003, Cagra.0434s0068

Genes (8): Cagra.1504s0061, Cagra.1655s0052, Cagra.6745s0002, Cagra.3528s0013, Cagra.1511s0008, Cagra.1511s0009, Cagra.4909s0003, Cagra.0434s0068

This is the pathway anthocyanin biosynthesis

Identifier: PWY-5125
Synonyms: cyanidin 3-O-glucoside biosynthesis
Pathway class: Anthocyanin Biosynthesis
Linked pathways: leucopelargonidin and leucocyanidin biosynthesis; (2R,3S,4S)-leucopelargonidin -> leucopelargonidin and leucocyanidin biosynthesis; (2R,3S,4S)-leucocyanidin -> leucopelargonidin and leucocyanidin biosynthesis
Evidence in the reference record: experimental
References: PMID 11130659, 14561507, 16084717, 15282635, 12828368, 11960739, 11820759, 14552794, 16106293, 11796114, 16494872, 10074715, 11316805, 12240335, 15647808, 15807784, 8819318, 11743081, 3970546, 16464150, 15882656, 12586894, 10938372, 14675436, 11117881, 12789508, 15860424

Summary (from the reference record of this pathway):
General background: Anthocyanins are water-soluble, secondary plant products that constitute a major subgroup (about 15 to 20%) of flavonoids. Almost all vascular plants possess basic anthocyanins such as pelargonidin-3-O-glucoside and cyaniding-3-O-glucoside (this pathway) responsible for the red to magenta coloration of flowers and fruits and delphinidin-3-O-glucoside (anthocyanin biosynthesis (delphinidin 3-O-glucoside)) introducing blue tones to the floral organs of plants [PMID 11130659]. Anthocyanins play important roles as pigments of flowers and fruits in numerous plants across the plant kingdom to attract insects for pollination and act as protectants against UV-B irradiation [PMID 14561507]. They also exhibit anti-oxidant activities and therefore may serve as potential anticancer [PMID 16084717] and anti-arteriosclerosis compounds in human health [PMID 15282635] [PMID 12828368] [PMID 11960739]. Anthocyanines constitute biological active metabolites that also modulate inter-species relationships being intimately connected with the co-existence of plants with, e.g. insects, mammals, and birds [PMID 11820759]. About the pathway: Enzymes: The crucial step in this pathway is the oxidation of leucoanthocyanidins to generate respective cyanidins. Despite of intensive research over the last years (e.g. [PMID 14552794] [PMID 16106293]) this enzymatic step is still not completely understood and requires further study. Anthocyanidin synthase (ANS), a 2-oxoglutarate iron-dependent oxygenase, catalyzes the penultimate step in the biosynthesis of the anthocyanin class of flavonoids [PMID 11796114]. Anthocyanidin synthase catalyzes the in vitro conversion of leucoanthocyanidins to dihydroflavonol and flavonol intermediates (cis- and trans-isoforms) and to a minor degree anthocyanidins. In addition, (+)-catechin was found to be accepted by the ANS forming a 4,4-dimer of the oxidized (+)-catechin [PMID 16494872]. The formation of colored anthocyanidins such as pelargonidin and cyanidin from colorless leucoanthocyanidins (leucopelargonidin, leucocyanidin) was detected by the ANS-catalyzed reaction in the presence of ferrous ion, 2-oxoglutarate and ascorbate, being followed by acidification with HCI [PMID 10074715]. It has been shown that recombinant ANSs from several model plant species, snapdragon, petunia, torenia, and maize, catalyze the formation of anthocyanidins in vitro through a 2-oxoglutarate-dependent oxidation of corresponding leucoanthocyanidins [PMID 11316805]. Assuming that the site of initial oxidation is the same for anthocyanidin and dihydroflavonol formation, evidence is presented for initial oxidation at the C-3 position of the flavonoid C-ring and for two bifurcating steps during catalysis by anthocyanidin synthase [PMID 12240335]. It is assumed that the anthocyanidin synthase proceeds via stereospecific hydroxylation at the C-3 atom of the leucocyanidins which furthermore spontaneously dehydrate and finally form stable isomers, i.e. anthocyanidin pseudobase (3-flaven-2,3-diol). The other enzyme of the pathway, UDPG: flavonoid 3-O-glucosyltransferase (3-UGT) is considered as a final enzyme necessary for producing the earliest stable anthocyanin molecules in plant cells. Glucosylation is one of the most prominent modifications of compounds involved in plant secondary metabolism and often represents final steps within a pathway [PMID 15647808]. Flavonoid 3-O-glucosyltransferases catalyzing red to magenta colored anthocyanins have been identified in many plant genera such as Arabidopsis [PMID 15807784] and Gentiana [PMID 8819318]. Regulation: The flavonoid biosynthetic pathway belongs to one of the most intensely studied areas of plant secondary metabolism [PMID 11743081] and provides probably the best-investigated regulatory system in plants [PMID 15860424]. It has long been suggested that enzymes involved in the phenylpropanoid and flavonoid pathweay form multienzyme complexes that channel substrates towards required metabolic routes and entail a complex regulation [PMID 3970546]. Anthocyanin and proanthocyanin biosynthesis is basically regulated by transcription factors with MYB or helix-loop-helix (HLH) domains and a WD40 protein. Those proteins are able to mutually interact in response to the demand of the plant resulting in the activation of corresponding structural pigmentation genes [PMID 16464150] [PMID 15882656] [PMID 12586894]. Little is known so far what regulates the regulators, but light and plant hormones have been established to be central to the expression of anthocyanin biosynthetic genes [PMID 16464150]. Transport: Anthocyanins are known to be accumulated in vacuoles where the acidic environment finally causes the alteration from colorless to colored pigments. A growing body of evidence specifies that flavonoid synthesis takes place in the cytoplasm indicating that a transport step is involved in the overall biosynthesis scheme [PMID 16464150]. Genes encoding glutathione S-transferases (GST's) linked to the sequestration of anthocyanins into the tonoplast have been found in Petunia (AN9) [PMID 10938372], carnation [PMID 12789508] and Arabidopsis (TT19) [PMID 14675436]. Besides transporters that bind to certain anthocyanins and carry them to the vacuole special intravacuolar bodies, i.e. anthocyanic vacuolar inclusions (AVIs) have been found to be involved in the transport and/or accumulation of anthocyanins. They appear to serve as anthocyanin traps concentrating the pigments (preferentially anthocyanidin 3,5-diglycosides) to a proteinaceous matrix [PMID 11117881].
